Organism: Lineolata rhizophorae. Proteins placed by automatic annotation (unreviewed entries).

Other members. Genes: BDY21DRAFT_356750 (A0A6A6NPG5)

Pathway: ergot alkaloid biosynthesis (alkaloid biosynthesis) in Lineolata rhizophorae.
